# Protein export - Mycolicibacterium sarraceniae
KEGG pathway msar03060
Organism: Mycolicibacterium sarraceniae (Prokaryotes > Bacteria > Actinomycetota > Mycolicibacterium)
Genes are placed on KEGG's reference pathway by orthology. The organism may not use every step.
Class: Genetic Information Processing > Folding, sorting and degradation

Genes
secY (MSAR_25970): protein translocase subunit SecY [K03076]
secE (MSAR_24540): protein translocase subunit SecE [K03073]
secG (MSAR_44310): preprotein translocase subunit SecG [K03075]
MSAR_45520: hypothetical protein [K03072]
secF (MSAR_45510): protein-export membrane protein SecF [K03074]
yajC (MSAR_45530): preprotein translocase subunit YajC [K03210]
yidC (MSAR_15690): membrane protein insertase YidC [K03217]
secA1 (MSAR_03830): protein translocase subunit SecA 1 [K03070; EC 7.4.2.8]
secA2 (MSAR_38850): protein translocase subunit SecA 2 [K03070; EC 7.4.2.8]
ffh (MSAR_48270): signal recognition particle protein [K03106; EC 3.6.5.4]
ftsY (MSAR_48310): signal recognition particle receptor FtsY [K03110]
MSAR_36030: membrane protein [K01551; EC 7.3.2.7, 7.3.-.-]
tatA (MSAR_42220): Sec-independent protein translocase protein TatA [K03116]
tatB (MSAR_28300): sec-independent protein translocase protein TatB [K03117]
tatC (MSAR_42210): Sec-independent protein translocase protein TatC [K03118]
lepB (MSAR_31490): signal peptidase I [K03100; EC 3.4.21.89]
MSAR_43720: hypothetical protein [K03101; EC 3.4.23.36]
